Organism: Chroogloeocystis siderophila 5.2 s.c.1. Proteins placed by automatic annotation (unreviewed entries).

Sub-pathway: D-alanine from L-alanine
Step 1 of 1: alanine racemase (EC 5.1.1.1). Genes: NIES1031_17645 (A0A1U7HJE6)
  L-alanine = D-alanine [RHEA:20249]

Pathway: D-alanine biosynthesis (amino-acid biosynthesis) in Chroogloeocystis siderophila 5.2 s.c.1.
